MapMan bin: Protein translocation > endoplasmic reticulum > co-translational insertion system > accessory component Sec62
Species: Gossypium hirsutum
Database: MapMan bin assignment (PLAZA 5.0)
Identifier: 23.3.1.4
Parent bin: Protein translocation > endoplasmic reticulum > co-translational insertion system

Genes assigned to this bin (2):
- Gohir.A08G013900
- Gohir.D08G024400
